Organism: Solanum lycopersicum
Source: MapMan bin assignment (MapMan store resource 539)

NAD-dependent succinic semialdehyde dehydrogenase (1):
SSADH

MapMan bin: Amino acid metabolism > amino acid degradation > gamma-aminobutyrate (GABA) > succinate formation
Identifier: 4.6.2.2
Parent bin: Amino acid metabolism > amino acid degradation > gamma-aminobutyrate (GABA)
Child terms with annotated genes: Amino acid metabolism > amino acid degradation > gamma-aminobutyrate (GABA) > succinate formation > NAD-dependent succinic semialdehyde dehydrogenase (1)
